Selenocompound metabolism - Takifugu flavidus (sansaifugu)
KEGG pathway tfs00450
Organism: Takifugu flavidus (sansaifugu) (Eukaryotes > Animals > Fishes > other Teleostei)
Genes are placed on KEGG's reference pathway by orthology. The organism may not use every step.
Class: Metabolism > Metabolism of other amino acids

Reactions
L-Selenocysteine => L-Alanine + Hydrogen selenide. L-Selenocysteine + Reduced acceptor <=> Hydrogen selenide + L-Alanine + Acceptor (R03599, EC 4.4.1.16). Catalysed by selenocysteine lyase: scly (130528431).
Hydrogen selenide => Selenophosphoric acid. ATP + Hydrogen selenide + H2O <=> AMP + Selenophosphoric acid + Orthophosphate (R03595, EC 2.7.9.3). Catalysed by selenide, water dikinase: sephs3 (130529444), sephs1 (130536081).
O-Phosphoseryl-tRNA(Sec) + Selenophosphoric acid => L-Selenocysteinyl-tRNA(Sec). O-Phosphoseryl-tRNA(Sec) + Selenophosphoric acid + H2O <=> L-Selenocysteinyl-tRNA(Sec) + 2 Orthophosphate (R08224, EC 2.9.1.2). Catalysed by O-phospho-L-seryl-tRNASec:L-selenocysteinyl-tRNA synthase: sepsecs (130522078).
Selenate => Adenylyl selenate. ATP + Selenate <=> Diphosphate + Adenylyl selenate (R04929, EC 2.7.7.4). Catalysed by 3'-phosphoadenosine 5'-phosphosulfate synthase: papss1 (130527743), 130533520.
Se-Methyl-L-selenocysteine => Methaneselenol. Se-Methyl-L-selenocysteine + H2O <=> Pyruvate + Ammonia + Methaneselenol (R09366, EC 4.4.1.1, 4.4.1.13). Catalysed by kynurenine---oxoglutarate transaminase / cysteine-S-conjugate beta-lyase / glutamine---phenylpyruvate transaminase: kyat1 (130516762), 130528593; cystathionine gamma-lyase: cth (130528857).
Se-Methyl-L-selenocysteine => Methylselenopyruvate. Se-Methyl-L-selenocysteine + 4-Methylthio-2-oxobutanoic acid <=> Methylselenopyruvate + L-Methionine (R09373, EC 2.6.1.-). Catalysed by kynurenine---oxoglutarate transaminase / cysteine-S-conjugate beta-lyase / glutamine---phenylpyruvate transaminase: kyat1, 130528593.
L-Selenocystathionine => Selenohomocysteine. L-Selenocystathionine + H2O <=> Selenohomocysteine + Ammonia + Pyruvate (R04941, EC 4.4.1.13). Catalysed by kynurenine---oxoglutarate transaminase / cysteine-S-conjugate beta-lyase / glutamine---phenylpyruvate transaminase: kyat1, 130528593.
Selenohomocysteine => L-Selenomethionine. Selenohomocysteine + 5-Methyltetrahydropteroyltri-L-glutamate <=> L-Selenomethionine + Tetrahydropteroyltri-L-glutamate (R09365, EC 2.1.1.13). Catalysed by 5-methyltetrahydrofolate--homocysteine methyltransferase: mtr (130530624).
L-Selenomethionine => Methaneselenol. L-Selenomethionine + H2O <=> Methaneselenol + Ammonia + 2-Oxobutanoate (R04770, EC 4.4.1.1). Catalysed by cystathionine gamma-lyase: cth.
L-Selenomethionine => Selenomethionyl-tRNA(Met). ATP + L-Selenomethionine + tRNA(Met) <=> AMP + Diphosphate + Selenomethionyl-tRNA(Met) (R04773, EC 6.1.1.10). Catalysed by methionyl-tRNA synthetase: mars1 (130524237), mars2 (130531551).
Selenite => Hydrogen selenide. Hydrogen selenide + 3 NADP+ + 3 H2O <=> Selenite + 3 NADPH + 5 H+ (R03596, EC 1.8.1.9). Catalysed by thioredoxin reductase (NADPH): txnrd3 (130524555), txnrd2.2 (130525365).
L-Seryl-tRNA(Sec) => O-Phosphoseryl-tRNA(Sec). L-Seryl-tRNA(Sec) + ATP <=> O-Phosphoseryl-tRNA(Sec) + ADP (R08223, EC 2.7.1.164). Catalysed by O-phosphoseryl-tRNA(Sec) kinase: pstk (130528145).
Methylselenic acid => Methaneselenol. 2 NADPH + 2 H+ + Methylselenic acid <=> 2 NADP+ + 2 H2O + Methaneselenol (R09372, EC 1.8.1.9). Catalysed by thioredoxin reductase (NADPH): txnrd3, txnrd2.2.
